One subsystem of EMBL GEMs Dyadobacter tibetensis Y620 1, a genome-scale metabolic model of Dyadobacter tibetensis Y620 1: 11 reactions and 15 genes.
The model file names no subsystems; reactions are grouped by the subsystem or pathway that their identifiers have in BiGG, VMH, KEGG or MetaCyc, so a group may be only a fragment of its pathway.

1. Oxoglutarate dehydrogenase (dihydrolipoamide S-succinyltransferase), EC 2.3.1.61
   CoA + S Succinyldihydrolipoamide -> Succinyl-CoA + Dihydrolipoamide  (cytosol)
   Genes: WP_025761681.1 or WP_025762085.1

2. Succinyl-CoA synthetase (ADP-forming), EC 6.2.1.5
   ATP + CoA + Succinate <-> ADP + Phosphate + Succinyl-CoA  (cytosol)
   Genes: WP_025763887.1 and WP_025764920.1

3. Fumarase, EC 4.2.1.2
   Fumarate + H2O <-> L-Malate  (cytosol)
   Genes: WP_025763442.1

4. Malate dehydrogenase, EC 1.1.1.37
   L-Malate + NAD+ <-> H+ + NADH + Oxaloacetate  (cytosol)
   Genes: WP_025762275.1 or WP_025764120.1 or WP_025764801.1

5. Citrate synthase, EC 2.3.3.3
   Acetyl-CoA + H2O + Oxaloacetate -> Citrate + CoA + H+  (cytosol)
   Genes: WP_025761634.1

6. Aconitase, EC 4.2.1.3
   Citrate <-> Isocitrate  (cytosol)
   Genes: WP_025761526.1

7. Isocitrate dehydrogenase (NADP), EC 1.1.1.42
   Isocitrate + NADP+ <-> 2-Oxoglutarate + CO2 + NADPH  (cytosol)
   Genes: WP_025763998.1

8. 2-Oxogluterate dehydrogenase, EC 2.3.1.61
   2-Oxoglutarate + CoA + NAD+ -> CO2 + NADH + Succinyl-CoA  (cytosol)
   Genes: WP_025761777.1 and WP_025762085.1 and WP_025762086.1

9. 2 oxoglutarate decarboxylase, EC 4.1.1.71
   2-Oxoglutarate + H+ -> CO2 + Succinic semialdehyde  (cytosol)
   Genes: WP_025761604.1 or WP_025762086.1

10. Malate dehydrogenase (ubiquinone 8 as acceptor)
   L-Malate + Ubiquinone-8 -> Oxaloacetate + Ubiquinol-8  (cytosol)
   Genes: WP_025763172.1

11. Malate dehydrogenase (menaquinone 8 as acceptor)
   L-Malate + Menaquinone 8 -> Menaquinol 8 + Oxaloacetate  (cytosol)
   Genes: WP_025763172.1

Subsystem: Citric Acid Cycle